UMP biosynthesis via de novo pathway in Paractinoplanes abujensis

Class: Pyrimidine metabolism. Proteins placed by automatic annotation (unreviewed entries).

Sub-pathway: (S)-dihydroorotate from bicarbonate
Step 1 of 3: carbamoyl-phosphate synthase (glutamine-hydrolyzing) (EC 6.3.5.5); glutaminase (EC 3.5.1.2). Genes: carA (BKA14_008467, A0A7W7G789)
  hydrogencarbonate + L-glutamine + 2 ATP + H2O = carbamoyl phosphate + L-glutamate + 2 ADP + phosphate + 2 H(+) [RHEA:18633]
  L-glutamine + H2O = L-glutamate + NH4(+) [RHEA:15889]
Step 1 of 3: carbamoyl-phosphate synthase (glutamine-hydrolyzing) (EC 6.3.5.5); carbamoyl-phosphate synthase (ammonia) (EC 6.3.4.16). Genes: carB (BKA14_008468, A0A7W7G7B3)
  hydrogencarbonate + L-glutamine + 2 ATP + H2O = carbamoyl phosphate + L-glutamate + 2 ADP + phosphate + 2 H(+) [RHEA:18633]
  hydrogencarbonate + NH4(+) + 2 ATP = carbamoyl phosphate + 2 ADP + phosphate + 2 H(+) [RHEA:18029]
Step 2 of 3: aspartate carbamoyltransferase (EC 2.1.3.2). Genes: pyrB (BKA14_008465, A0A7W7G6R1)
  carbamoyl phosphate + L-aspartate = N-carbamoyl-L-aspartate + phosphate + H(+) [RHEA:20013]
Step 3 of 3: dihydroorotase (EC 3.5.2.3). Genes: pyrC (BKA14_008466, A0A7W7G5C6)
  (S)-dihydroorotate + H2O = N-carbamoyl-L-aspartate + H(+) [RHEA:24296]

Sub-pathway: orotate from (S)-dihydroorotate (quinone route)
Step 1 of 1: dihydroorotate dehydrogenase (quinone) (EC 1.3.5.2). Genes: pyrD (BKA14_008469, A0A7W7G8V4)
  (S)-dihydroorotate + a quinone = orotate + a quinol [RHEA:30187]

Sub-pathway: UMP from orotate
Step 1 of 2: orotate phosphoribosyltransferase (EC 2.4.2.10). Genes: pyrE (BKA14_006520, A0A7W7CXC5)
  orotidine 5'-phosphate + diphosphate = orotate + 5-phospho-alpha-D-ribose 1-diphosphate [RHEA:10380]
Step 2 of 2: orotidine-5'-phosphate decarboxylase (EC 4.1.1.23). Genes: pyrF (BKA14_008471, A0A7W7D116)
  orotidine 5'-phosphate + H(+) = UMP + CO2 [RHEA:11596]
